L-proline biosynthesis in Handroanthus impetiginosus

Class: Amino-acid biosynthesis. Proteins placed by automatic annotation (unreviewed entries).

Sub-pathway: L-glutamate 5-semialdehyde from L-ornithine
Step 1 of 1: ornithine aminotransferase (EC 2.6.1.13). Genes: CDL12_16715 (A0A2G9GZI9)
  a 2-oxocarboxylate + L-ornithine = L-glutamate 5-semialdehyde + an L-alpha-amino acid [RHEA:13877]

Sub-pathway: L-proline from L-glutamate 5-semialdehyde
Step 1 of 1: pyrroline-5-carboxylate reductase (EC 1.5.1.2). Genes: CDL12_16930 (A0A2G9GYY0)
  L-proline + NADP(+) = (S)-1-pyrroline-5-carboxylate + NADPH + 2 H(+) [RHEA:14109]
